Amino sugar and nucleotide sugar metabolism - Intestinibaculum porci
KEGG pathway ebm00520
Organism: Intestinibaculum porci (Prokaryotes > Bacteria > other Bacillota > Intestinibaculum)
Projected from a reference pathway through KEGG orthologs, so not all of it need apply to this organism.
Only part of this genome's gene assignments is listed here.
Class: Metabolism > Glycan biosynthesis and metabolism

UDP-MurNAc biosynthesis, Fru-6P => UDP-MurNAc (module M00995, complete in this genome):
Step 1: D-Fructose 6-phosphate => D-Glucosamine 6-phosphate. L-Glutamine + D-Fructose 6-phosphate <=> L-Glutamate + D-Glucosamine 6-phosphate (R00768, EC 2.6.1.16). Catalysed by glutamine---fructose-6-phosphate transaminase (isomerizing): glmS (SG0102_09450).
Step 2: D-Glucosamine 6-phosphate <=> alpha-D-Glucosamine 1-phosphate. alpha-D-Glucosamine 1-phosphate <=> D-Glucosamine 6-phosphate (R02060, EC 5.4.2.10). Catalysed by phosphoglucosamine mutase: glmM_1 (SG0102_04270), glmM_2 (SG0102_07370).
Step 3: alpha-D-Glucosamine 1-phosphate => N-Acetyl-alpha-D-glucosamine 1-phosphate. Acetyl-CoA + alpha-D-Glucosamine 1-phosphate <=> CoA + N-Acetyl-alpha-D-glucosamine 1-phosphate (R05332, EC 2.3.1.157). Catalysed by bifunctional UDP-N-acetylglucosamine pyrophosphorylase / glucosamine-1-phosphate N-acetyltransferase: SG0102_02280, SG0102_21820.
Step 4: N-Acetyl-alpha-D-glucosamine 1-phosphate => UDP-N-acetyl-alpha-D-glucosamine. UTP + N-Acetyl-alpha-D-glucosamine 1-phosphate <=> Diphosphate + UDP-N-acetyl-alpha-D-glucosamine (R00416, EC 2.7.7.23). Catalysed by bifunctional UDP-N-acetylglucosamine pyrophosphorylase / glucosamine-1-phosphate N-acetyltransferase: SG0102_02280, SG0102_21820.
Step 5: UDP-N-acetyl-alpha-D-glucosamine => UDP-N-acetyl-3-(1-carboxyvinyl)-D-glucosamine. Phosphoenolpyruvate + UDP-N-acetyl-alpha-D-glucosamine <=> UDP-N-acetyl-3-(1-carboxyvinyl)-D-glucosamine + Orthophosphate (R00660, EC 2.5.1.7). Catalysed by UDP-N-acetylglucosamine 1-carboxyvinyltransferase: murAB (SG0102_03430).
Step 6: UDP-N-acetyl-3-(1-carboxyvinyl)-D-glucosamine => UDP-N-acetylmuramate. UDP-N-acetylmuramate + NAD+ <=> UDP-N-acetyl-3-(1-carboxyvinyl)-D-glucosamine + NADH + H+ (R03191, EC 1.3.1.98). Catalysed by UDP-N-acetylmuramate dehydrogenase: murB (SG0102_08390), murB1 (SG0102_24480). Alternatively: UDP-N-acetylmuramate + NADP+ <=> UDP-N-acetyl-3-(1-carboxyvinyl)-D-glucosamine + NADPH + H+ (R03192, EC 1.3.1.98). Catalysed by UDP-N-acetylmuramate dehydrogenase: murB, murB1.

UDP-Gal biosynthesis, Gal => UDP-Gal (module M00554, complete in this genome):
Step 1: alpha-D-Galactose => alpha-D-Galactose 1-phosphate. ATP + alpha-D-Galactose <=> ADP + alpha-D-Galactose 1-phosphate (R01092, EC 2.7.1.6). Catalysed by galactokinase: galK (SG0102_29100).
Step 2: alpha-D-Galactose 1-phosphate <=> UDP-alpha-D-galactose. UDP-glucose + alpha-D-Galactose 1-phosphate <=> D-Glucose 1-phosphate + UDP-alpha-D-galactose (R00955, EC 2.7.7.12). Catalysed by UDPglucose--hexose-1-phosphate uridylyltransferase: galT (SG0102_29110).

UDP-Galf biosynthesis, UDP-Glc => UDP-Galf (module M01004, complete in this genome):
Step 1: UDP-glucose <=> UDP-alpha-D-galactose (R00291, EC 5.1.3.2). Catalysed by UDP-glucose 4-epimerase: SG0102_22140, SG0102_29130.
Step 2: UDP-alpha-D-galactose <=> UDP-alpha-D-galactofuranose (R00505, EC 5.4.99.9). Catalysed by UDP-galactopyranose mutase: SG0102_21960.

UDP-Glc biosynthesis, Glc => UDP-Glc (module M00549, partly present):
Step 1: alpha-D-Glucose => alpha-D-Glucose 6-phosphate. ATP + alpha-D-Glucose <=> ADP + alpha-D-Glucose 6-phosphate (R01786, EC 2.7.1.2). Catalysed by glucokinase: glcK (SG0102_09120).
Step 2: alpha-D-Glucose 6-phosphate <=> D-Glucose 1-phosphate. D-Glucose 1-phosphate <=> alpha-D-Glucose 6-phosphate (R00959, EC 5.4.2.2). Catalysed by phosphoglucomutase: SG0102_03270.
Step 3: D-Glucose 1-phosphate <=> UDP-glucose. Reaction R00289.

Further reactions:
D-Fructose 6-phosphate <=> D-Mannose 6-phosphate. D-Mannose 6-phosphate <=> D-Fructose 6-phosphate (R00772, EC 5.3.1.8). Catalysed by mannose-6-phosphate isomerase: pmi (SG0102_13830).
D-Glucosamine 6-phosphate => D-Fructose 6-phosphate. D-Glucosamine 6-phosphate + H2O <=> D-Fructose 6-phosphate + Ammonia (R00765, EC 3.5.99.6). Catalysed by glucosamine-6-phosphate deaminase: gamA (SG0102_24870).
N-Acetyl-D-mannosamine 6-phosphate <=> N-Acetyl-D-glucosamine 6-phosphate. N-Acetyl-D-glucosamine 6-phosphate <=> N-Acetyl-D-mannosamine 6-phosphate (R02087, EC 5.1.3.9). Catalysed by N-acylglucosamine-6-phosphate 2-epimerase: nanE (SG0102_26160).
N-Acetyl-D-glucosamine 6-phosphate => D-Glucosamine 6-phosphate. N-Acetyl-D-glucosamine 6-phosphate + H2O <=> D-Glucosamine 6-phosphate + Acetate (R02059, EC 3.5.1.25). Catalysed by N-acetylglucosamine-6-phosphate deacetylase: nagA (SG0102_15950).
Chitobiose => N-Acetyl-D-glucosamine. Chitobiose + H2O <=> 2 N-Acetyl-D-glucosamine (R00022, EC 3.2.1.52). Catalysed by beta-N-acetylhexosaminidase: SG0102_27330.
alpha-D-Glucose 6-phosphate <=> beta-D-Fructose 6-phosphate (R02740, EC 5.3.1.9). Catalysed by glucose-6-phosphate isomerase: pgi (SG0102_20510).
alpha-D-Glucose 6-phosphate <=> D-Fructose 6-phosphate (R13199, EC 5.3.1.9). Catalysed by glucose-6-phosphate isomerase: pgi.
D-Glucose 1-phosphate <=> ADP-glucose. ATP + D-Glucose 1-phosphate <=> Diphosphate + ADP-glucose (R00948, EC 2.7.7.27). Catalysed by glucose-1-phosphate adenylyltransferase: glgC_1 (SG0102_06910), glgC_2 (SG0102_06920).
D-Glucose 1-phosphate => dTDP-glucose. dTTP + D-Glucose 1-phosphate <=> Diphosphate + dTDP-glucose (R02328, EC 2.7.7.24). Catalysed by glucose-1-phosphate thymidylyltransferase: rfbA (SG0102_22230).
UDP-L-arabinose <=> UDP-L-arabinofuranose (R09009, EC 5.4.99.9). Catalysed by UDP-galactopyranose mutase: SG0102_21960.
D-Mannose => D-Mannose 6-phosphate. Protein N(pi)-phospho-L-histidine + D-Mannose <=> Protein histidine + D-Mannose 6-phosphate (R02630, EC 2.7.1.191). Catalysed by mannose PTS system EIIAB component: manX (SG0102_25980); mannose PTS system EIIC component: manM (SG0102_25970); mannose PTS system EIID component: SG0102_25960.
D-Fructose => D-Fructose 6-phosphate. ATP + D-Fructose <=> ADP + D-Fructose 6-phosphate (R00760, EC 2.7.1.4). Catalysed by fructokinase: gmuE (SG0102_00710), scrK (SG0102_02210).
N-Acetyl-D-galactosamine => N-Acetyl-D-galactosamine 6-phosphate. N-Acetyl-D-galactosamine + Protein N(pi)-phospho-L-histidine <=> N-Acetyl-D-galactosamine 6-phosphate + Protein histidine (R08366, EC 2.7.1.-). Catalysed by N-acetylgalactosamine PTS system EIIA component: SG0102_08160.
D-Galactosamine => D-Galactosamine 6-phosphate. D-Galactosamine + Protein N(pi)-phospho-L-histidine <=> D-Galactosamine 6-phosphate + Protein histidine (R08367, EC 2.7.1.-). Catalysed by N-acetylgalactosamine PTS system EIIA component: SG0102_08160.

Modules complete in this genome:
UDP-Gal biosynthesis, Gal => UDP-Gal (M00554)
UDP-GlcNAc biosynthesis, prokaryotes, Fru-6P => UDP-GlcNAc (M00909)
UDP-MurNAc biosynthesis, Fru-6P => UDP-MurNAc (M00995)
UDP-Galf biosynthesis, UDP-Glc => UDP-Galf (M01004)
